Organism: Aquamicrobium aerolatum DSM 21857. Proteins placed by automatic annotation (unreviewed entries).

Other members. Genes: efp (SAMN03080618_02831, A0A1I3R0R0)

Pathway: polypeptide chain elongation (protein biosynthesis) in Aquamicrobium aerolatum DSM 21857.
